Subunit: DAZAP2
Organism: Homo sapiens

Predicted complexes listed under this subunit:
1. DAZAP2, LHFPL6 [hu.MAP3]
2. DAZAP2, GDE1 [hu.MAP, hu.MAP2]
3. DAZAP2, GDE1, LHFPL6 [hu.MAP3]
4. TMCC2, DAZAP2, LHFPL6 [hu.MAP3]
5. TMCC2, DAZAP2, HDGFL3 [hu.MAP3]
6. PLSCR1, DAZAP2, LHFPL6 [hu.MAP3]
7. DAZAP2, CLCC1, GDE1, SLC4A7 [hu.MAP2]
8. RBFOX2, DAZAP2, RBPMS, PLEKHB1 [hu.MAP]
9. RBFOX2, ATXN1, DAZAP2, C1orf94, RBPMS [CFinder, Compleat]